Pathway: Carbon fixation pathways in prokaryotes - Methylotuvimicrobium buryatense
KEGG pathway mbur00720
Organism: Methylotuvimicrobium buryatense (Prokaryotes > Bacteria > other Gammaproteobacteria > Methylotuvimicrobium)
Derived from the reference map by orthology, which does not show that the pathway is active here.
Class: Metabolism > Energy metabolism

Phosphate acetyltransferase-acetate kinase pathway, acetyl-CoA => acetate (module M00579, complete in this genome):
1) Acetyl-CoA <=> Acetyl phosphate. Acetyl-CoA + Orthophosphate <=> CoA + Acetyl phosphate (R00230, EC 2.3.1.8). Catalysed by phosphate acetyltransferase: EQU24_05835.
2) Acetyl phosphate <=> Acetate. ATP + Acetate <=> ADP + Acetyl phosphate (R00315, EC 2.7.2.1). Catalysed by acetate kinase: EQU24_07890.

Reductive citrate cycle (Arnon-Buchanan cycle) (module M00173, partly present):
1) Acetyl-CoA => Pyruvate. 2 Reduced ferredoxin + Acetyl-CoA + CO2 + 2 H+ <=> 2 Oxidized ferredoxin + Pyruvate + CoA (R01196, EC 1.2.7.1, 1.2.7.11). Catalysed by 2-oxoglutarate/2-oxoacid ferredoxin oxidoreductase subunit alpha: EQU24_20920; 2-oxoglutarate/2-oxoacid ferredoxin oxidoreductase subunit beta: EQU24_20925; pyruvate-ferredoxin/flavodoxin oxidoreductase: EQU24_19925. Alternatively: Pyruvate + CoA + Oxidized flavodoxin <=> Acetyl-CoA + CO2 + Reduced flavodoxin (R10866, EC 1.2.8.1). Catalysed by pyruvate-ferredoxin/flavodoxin oxidoreductase: EQU24_19925.
2) Pyruvate => Phosphoenolpyruvate. ATP + Pyruvate + H2O <=> AMP + Phosphoenolpyruvate + Orthophosphate (R00199, EC 2.7.9.2). Catalysed by pyruvate, water dikinase: EQU24_13800. Alternatively: ATP + Pyruvate + Orthophosphate <=> AMP + Phosphoenolpyruvate + Diphosphate (R00206, EC 2.7.9.1). Catalysed by pyruvate, orthophosphate dikinase: EQU24_06435.
3) Phosphoenolpyruvate => Oxaloacetate. Reaction R00345. No gene is listed for this step.
Alternative to steps 2-3: Pyruvate => Oxaloacetate. ATP + Pyruvate + HCO3- <=> ADP + Orthophosphate + Oxaloacetate (R00344, EC 6.4.1.1). Catalysed by pyruvate carboxylase subunit A: EQU24_05850; pyruvate carboxylase subunit B: oadA (EQU24_05845).
4) Oxaloacetate => (S)-Malate. (S)-Malate + NAD+ <=> Oxaloacetate + NADH + H+ (R00342, EC 1.1.1.37). Catalysed by malate dehydrogenase: EQU24_04575.
5) (S)-Malate <=> Fumarate. (S)-Malate <=> Fumarate + H2O (R01082, EC 4.2.1.2). Catalysed by fumarate hydratase, class I: EQU24_08335; fumarate hydratase, class II: EQU24_01795.
6) Fumarate <=> Succinate. Quinone + Succinate <=> Hydroquinone + Fumarate (R02164, EC 1.3.5.1). Catalysed by succinate dehydrogenase flavoprotein subunit: EQU24_06975; succinate dehydrogenase iron-sulfur subunit: EQU24_06980; succinate dehydrogenase cytochrome b subunit: sdhC (EQU24_06965); succinate dehydrogenase membrane anchor subunit: sdhD (EQU24_06970).
7) Succinate => Succinyl-CoA. ATP + Succinate + CoA <=> ADP + Orthophosphate + Succinyl-CoA (R00405, EC 6.2.1.5). Catalysed by succinyl-CoA synthetase alpha subunit: sucD (EQU24_04220); succinyl-CoA synthetase beta subunit: EQU24_04215.
8) Succinyl-CoA => 2-Oxoglutarate. 2 Reduced ferredoxin + Succinyl-CoA + CO2 + 2 H+ <=> 2 Oxidized ferredoxin + 2-Oxoglutarate + CoA (R01197, EC 1.2.7.11, 1.2.7.3). Catalysed by 2-oxoglutarate/2-oxoacid ferredoxin oxidoreductase subunit alpha: EQU24_20920; 2-oxoglutarate/2-oxoacid ferredoxin oxidoreductase subunit beta: EQU24_20925.
9) 2-Oxoglutarate => Isocitrate. Isocitrate + NADP+ <=> 2-Oxoglutarate + CO2 + NADPH + H+ (R00267, EC 1.1.1.42). Catalysed by isocitrate dehydrogenase: EQU24_21320.
10) Isocitrate => cis-Aconitate. Isocitrate <=> cis-Aconitate + H2O (R01900, EC 4.2.1.3). Catalysed by aconitate hydratase: acnA (EQU24_19870); aconitate hydratase 2 / 2-methylisocitrate dehydratase: acnB (EQU24_06015).
11) cis-Aconitate => Citrate. Citrate <=> cis-Aconitate + H2O (R01325, EC 4.2.1.3). Catalysed by aconitate hydratase: acnA; aconitate hydratase 2 / 2-methylisocitrate dehydratase: acnB.
12) Citrate => (3S)-Citryl-CoA. Reaction R01322. No gene is listed for this step.
13) (3S)-Citryl-CoA => Oxaloacetate + Acetyl-CoA. Reaction R00354. No gene is listed for this step.

Further reactions:
Acetyl-CoA => Malonyl-CoA. ATP + Acetyl-CoA + HCO3- <=> ADP + Orthophosphate + Malonyl-CoA (R00742, EC 6.4.1.2). Catalysed by acetyl-CoA carboxylase, biotin carboxylase subunit: accC (EQU24_12700); acetyl-CoA carboxylase carboxyl transferase subunit alpha: accA (EQU24_18205); acetyl-CoA carboxylase carboxyl transferase subunit beta: EQU24_13200; acetyl-CoA carboxylase biotin carboxyl carrier protein: EQU24_12695.
L-Malyl-CoA <=> Acetyl-CoA + Glyoxylate (R00473, EC 4.1.3.24). Catalysed by malyl-CoA/(S)-citramalyl-CoA lyase: EQU24_04630.
Propanoyl-CoA => L-erythro-3-Methylmalyl-CoA. Propanoyl-CoA + Glyoxylate <=> L-erythro-3-Methylmalyl-CoA (R00934, EC 4.1.3.24). Catalysed by malyl-CoA/(S)-citramalyl-CoA lyase: EQU24_04630.
(3S)-Citramalyl-CoA <=> Acetyl-CoA + Pyruvate (R00237, EC 4.1.3.25). Catalysed by malyl-CoA/(S)-citramalyl-CoA lyase: EQU24_04630.
CO2 => CO. CO + H2O + 2 Oxidized ferredoxin <=> CO2 + 2 Reduced ferredoxin + 2 H+ (R07157, EC 1.2.7.4). Catalysed by anaerobic carbon-monoxide dehydrogenase iron sulfur subunit: EQU24_17605.
Formate + Tetrahydrofolate => 10-Formyltetrahydrofolate. Tetrahydrofolate + Formate + ATP <=> ADP + Orthophosphate + 10-Formyltetrahydrofolate (R00943, EC 6.3.4.3). Catalysed by formate--tetrahydrofolate ligase: EQU24_04555.
10-Formyltetrahydrofolate => 5,10-Methenyltetrahydrofolate. 5,10-Methenyltetrahydrofolate + H2O <=> 10-Formyltetrahydrofolate + H+ (R01655, EC 3.5.4.9). Catalysed by methylenetetrahydrofolate dehydrogenase (NADP+) / methenyltetrahydrofolate cyclohydrolase: folD (EQU24_06365); methenyltetrahydrofolate cyclohydrolase: EQU24_18560.
5,10-Methenyltetrahydrofolate => 5,10-Methylenetetrahydrofolate. 5,10-Methylenetetrahydrofolate + NADP+ <=> 5,10-Methenyltetrahydrofolate + NADPH (R01220, EC 1.5.1.5). Catalysed by methylenetetrahydrofolate dehydrogenase (NADP+) / methenyltetrahydrofolate cyclohydrolase: folD.
5,10-Methylenetetrahydrofolate => 5-Methyltetrahydrofolate. 5-Methyltetrahydrofolate + NAD+ <=> 5,10-Methylenetetrahydrofolate + NADH + H+ (R07168, EC 1.5.1.54). Catalysed by methylenetetrahydrofolate reductase (NADH): metF (EQU24_00540).
Acetate => Acetyl-CoA. ATP + Acetate + CoA <=> AMP + Diphosphate + Acetyl-CoA (R00235, EC 6.2.1.1). Catalysed by acetyl-CoA synthetase: acs (EQU24_07820).

Modules complete in this genome:
Phosphate acetyltransferase-acetate kinase pathway, acetyl-CoA => acetate (M00579)
